methylsalicylate biosynthesis

Organism: Zea mays Ki3
Source: MaizeGDB_E2P2_Ki3 E2P2 pathway table (computationally predicted pathway/genome database)

Steps:
1. S-adenosyl-L-methionine + salicylate => methylsalicylate + S-adenosyl-L-homocysteine (EC 2.1.1.274; RXN-6723)
   enzyme: salicylate carboxymethyltransferase, encoded by Zm00029ab126540, Zm00029ab161230

Genes (2): Zm00029ab126540, Zm00029ab161230

Identifier: PWY18C3-22
Pathway class: Salicylate Biosynthesis
Linked pathways: methylsalicylate -> methylsalicylate degradation -> phenylpropanoid volatiles glycoconjugation (tomato); salicylate -> salicylate biosynthesis II
Expected taxonomic range: Magnoliopsida
Expected taxonomic range: Magnoliopsida
References: PMID 9881368, 24692651, 23955880, 26197563, 16222805, 11960742, 20462477, 23383981, 12921438, 8880210, 17810266, 15283665, 17904410, 17916738, 17916698, 19131332, 21311035, 20070566, 20059742

Summary (from the reference record of this pathway):
The organic volatile methylsalicylate is one of the more than 400 identified volatile organic compounds (VOCs) in plants detected so far [PMID 9881368] which play important roles in defining taste and aroma in fruits such as tomato [PMID 24692651]. But VOCs also represent compounds involved in plant defense through luring predators to plants preyed on by pests [PMID 23955880, 26197563, 16222805] and reproductive biology by attracting pollinators [PMID 11960742, 20462477, 23383981, 12921438]. Although hundreds of VOCs have been found in tomato, methylsalicylate belongs to the few aroma and flavor forming volatile compounds which are above the range of olfactory threshold perceivable by humans. Methylsalicylate is the principal compound (98%) found in essential oil of the perennial plant wintergreen (Gaultheria procumbens) and has been frequently used as food and medicinal additive claimed to have contributed to a drop in cardiovascular mortality in the United States. On the other side, methylsalicylate has also been under investigation because of potential poisoning effects on humans [PMID 8880210]. The catalyzing enzyme, i.e. salicylate 1-O-methyltransferase has been first characterized from Clarkia breweri which is also a member of a new methyltransferase family referred to as SABATH. Salicylate is known as an hormone that is involved in systemic disease resistant in plants, also referred to as systemic acquired resistance (SAR) [PMID 17810266, 15283665, 17904410] but growing evidence points to methylsalicylate as the transmitted signal [PMID 17916738, 17916698, 19131332, 21311035]. However, in order to initiate SAR methylsalicylate must be converted back to salicylate at the target location because in many cases O-methylester of plant hormones have been shown to be ineffective (see methylsalicylate degradation). In tomato, a cDNA encoding a salicylate O-methyltransferase (SAMT1) has been identified, cloned and expressed in E. coli and subsequently subjected to biochemical assays to determine catalytic properties of the enzyme [PMID 20070566]. It could be demonstrated that the SAMT1 encoded protein was very specific for salicylate forming methylsalicylate, hence acting as a salicylate 1-O-methyltransferase. This finding was confirmed by in vivo experiments with sense and antisense transgenic plants either producing significantly more methylsalicylate than control plants or significantly less of the methylsalicylate product [PMID 20070566]. In addition, silencing SAMT1 resulted in a higher infection rate by spider mites (Tetranychus urticae) in tomato because this plant pest became virtually undetectable for their predators. The switching-off of SAMT1 also made tomato plants more prone towards the root fungus Fusarium oxysporum indicating that SAMT1 and its encoded enzyme is able to interfere with direct and indirect plant defense reactions [PMID 20059742].
